A KEGG organism pathway
Organism: Streptococcus intermedius JTH08 (Prokaryotes > Bacteria > Bacilli > Streptococcus)
Genes are placed on KEGG's reference pathway by orthology. The organism may not use every step.

Reactions
* trans-3-Chloro-2-propene-1-ol => trans-3-Chloroallyl aldehyde. trans-3-Chloro-2-propene-1-ol + NAD+ <=> trans-3-Chloroallyl aldehyde + NADH + H+ (R05233, EC 1.1.1.1). Catalysed by acetaldehyde dehydrogenase / alcohol dehydrogenase: adhE (SCIM_0062); alcohol dehydrogenase, propanol-preferring: adh (SCIM_0289).
* cis-3-Chloro-2-propene-1-ol => cis-3-Chloroallyl aldehyde. cis-3-Chloro-2-propene-1-ol + NAD+ <=> cis-3-Chloroallyl aldehyde + NADH + H+ (R05234, EC 1.1.1.1). Catalysed by acetaldehyde dehydrogenase / alcohol dehydrogenase: adhE; alcohol dehydrogenase, propanol-preferring: adh.

The pathway described above: Chloroalkane and chloroalkene degradation - Streptococcus intermedius JTH08
KEGG pathway sie00625
Class: Metabolism > Xenobiotics biodegradation and metabolism
